Organism: Pseudolabrys sp. FHR47, genome GCF_005153485.1 (Alphaproteobacteria); 1 of 6 orthologous groups of one pathway present.

- RnfB, Na+-translocating ferredoxin:NAD+ oxidoreductase RNF, RnfB subunit (COG2878; EC 7.2.1.2): E8Q40_RS19580 (WP_137046107.1, 539 aa)
Not found in this genome: RnfA (COG4657), RnfC (COG4656), RnfD (COG4658), RnfE (COG4660), RnfG (COG4659)

Pathway or system: Na+-translocating Fd:NADH oxidoreductase.
